A pathway in Pan troglodytes.

Steps of the pathway (the order is not curated; it follows the arrows of the diagram):
1. Diet -> Nitrite
2. Diet -> Nitrate
3. Nitrite => Nitric oxide (also taking part, side not shown in the drawing: Hypoxia; catalysed by HBA2:HBA1:2xHBB complex, MB, MT-CO1 (COX1))
4. Nitric oxide -> cGMP signaling
5. Nitric oxide -| XDH [mitochondria]
6. Nitric oxide -> Formation of nitrosylating species
7. cGMP signaling -> Anti-inflammatory effects
8. cGMP signaling -> Vasodilation
9. Vasodilation -> Reduced risk of cardiovascular disease
10. XDH [mitochondria] -> Increased mitochondrial efficiency [mitochondria]
11. Formation of nitrosylating species -> Increased risk of carcinogenesis
12. Nitrate => Nitrite (catalysed by AOX1, VItamin C, MT-CO1 (COX1))
13. L-Arginine + Oxygen => Nitric oxide + Citrulline (inhibited by Hypoxia; catalysed by (NOS3, NOS1, NOS2))

Gene products (10): NOS3, AOX1, MB, NOS1, COX1, NOS2, XDH, HBA2, HBA1, HBB

Small molecules: Nitric oxide, Nitrate, Citrulline, VItamin C, Nitrite, L-Arginine, Oxygen

Pathway name: Effects of nitric oxide
Pan troglodytes pathway, WikiPathways WP1995
This pathway was inferred from Homo sapiens pathway WP1995.gpml (WP1995_r141597) with a 90.0% conversion rate.
Classified as: cardiovascular system homeostasis pathway

Nitric oxide (NO) is an important signaling molecule with vasodilatory and anti-inflammatory effects, indicating a positive role in reducing hypertension and cardiovascular disease. At the same time, NO is also associated with health risks such as increased risk in carcinogenesis, and hypoxia in infants. It has been suggested that NO can also increase mitochondrial efficiency. NO can be formed from L-Arginine through the classic arginine-NO-synthase pathway, or it can be formed directly from dietary nitrite by deoxygenated globins.

Diagram labels: Deoxy-hemoglobin; NOS family; NOS Family; Deoxy-myoglobin; Neuronal; Inducible; Endothelial
References:
- Larsen FJ et al. (2011) Dietary inorganic nitrate improves mitochondrial efficiency in humans. Cell Metab. PMID 21284982
- Lundberg JO et al. (2009) Nitrate and nitrite in biology, nutrition and therapeutics. Nat Chem Biol. PMID 19915529
- Hord NG et al. (2009) Food sources of nitrates and nitrites: the physiologic context for potential health benefits. Am J Clin Nutr. PMID 19439460